Methylamine degradation in Parafrankia soli

Class: One-carbon metabolism. Proteins placed by automatic annotation (unreviewed entries).

Other members. Genes: BBK14_24250 (A0A1S1PK33)
